cyclic electron flow

Organism: Rosa chinensis
Source: RchinensisCyc enzyme list, placed on PMN pathways by enzyme name (computationally predicted pathway/genome database)

Reactions in order:
1. hν [cytosol] + a reduced plastocyanin [in] + an oxidized ferredoxin [iron-sulfur] cluster [out] => an oxidized plastocyanin [in] + a reduced ferredoxin [iron-sulfur] cluster [out] (EC 1.97.1.12; RXN-15479)
   enzyme: photosystem I, encoded by RcHm_v2.0_Chr5g0046981, RcHm_v2.0_Chr1g0378301, RcHm_v2.0_Chr2g0120891, RcHm_v2.0_Chr5g0015361, RcHm_v2.0_Chr5g0017221, RcHm_v2.0_CPg0502251, RcHm_v2.0_Chr5g0019221, RcHm_v2.0_CPg0502261, RcHm_v2.0_CPg0502781, RcHm_v2.0_Chr5g0074661, RcHm_v2.0_Chr5g0036151, RcHm_v2.0_Chr5g0043041, RcHm_v2.0_Chr3g0491791, RcHm_v2.0_Chr1g0361201, RcHm_v2.0_MTg0498551, RcHm_v2.0_Chr1g0376181
   follows step 3
2. 2 reduced ferredoxin [iron-sulfur] cluster [out] + 6 H+ [out] + a plastoquinone => 4 H+ + 2 oxidized ferredoxin [iron-sulfur] cluster [out] + a plastoquinol (EC 7.1.1.10; RXN-22408)
   no enzyme is linked to this step in the database
3. a plastoquinol + 2 oxidized plastocyanin [in] + 2 H+ [out] => a plastoquinone + 4 H+ [in] + 2 reduced plastocyanin [in] (EC 7.1.1.6; PLASTOQUINOL--PLASTOCYANIN-REDUCTASE-RXN)
   enzyme: plastoquinol-plastocyanin reductase, encoded by RcHm_v2.0_Chr1g0382431, RcHm_v2.0_CPg0501931, RcHm_v2.0_CPg0502071, RcHm_v2.0_Chr1g0330511, RcHm_v2.0_Chr2g0161301

Genes (21): RcHm_v2.0_Chr5g0046981, RcHm_v2.0_Chr1g0378301, RcHm_v2.0_Chr2g0120891, RcHm_v2.0_Chr5g0015361, RcHm_v2.0_Chr5g0017221, RcHm_v2.0_CPg0502251, RcHm_v2.0_Chr5g0019221, RcHm_v2.0_CPg0502261, RcHm_v2.0_CPg0502781, RcHm_v2.0_Chr5g0074661, RcHm_v2.0_Chr5g0036151, RcHm_v2.0_Chr5g0043041, RcHm_v2.0_Chr3g0491791, RcHm_v2.0_Chr1g0361201, RcHm_v2.0_MTg0498551, RcHm_v2.0_Chr1g0376181, RcHm_v2.0_Chr1g0382431, RcHm_v2.0_CPg0501931, RcHm_v2.0_CPg0502071, RcHm_v2.0_Chr1g0330511, RcHm_v2.0_Chr2g0161301

Identifier: PWY-8270
Pathway class: Electron Transfer Chains; Photosynthesis
Expected taxonomic range: Cyanobacteriota; Dictyochophyceae; Glaucocystophyceae; Chlorarachniophyceae; Raphidophyceae; Eustigmatophyceae; Dinophyceae; Chromerida; Bacillariophyta; Cryptophyta; Haptophyceae; Xanthophyceae; Chlorophyta; Euglenozoa; Rhodophyta; Phaeophyceae; Chrysophyceae; Bacteria; Viridiplantae

Summary (from the reference record of this pathway):
The aerobic photosynthesis pathway generates two main products: proton motive force (which is translated to ATP production by ATP synthase) and NADPH. When the ATP supply drops and the level of NADPH rises, plant chloroplasts and cyanobacteria can shift to an alternative pathway that bypasses photosystem II, called "cyclic electron flow". In this pathway the electrons generated by photosystem I are transferred to ferredoxin, just like they are in regular photosynthesis. However, instead of transferring those electrons to EC 1.18.1.2, which results in NADPH production, the ferredoxin transfers the electrons to the NDH-1 complex, which returns them to the plastoquinone pool. Plastoquinol delivers the elelctrons to EC 7.1.1.6 (known better as the cytochrome b6f complex), which generates proton motive force due to the Q-cycle and transfers the electrons to plastocyanin. Plastocyanin delivers the electron back to photosystem I, closing the cycle. The truncated cycle bypasses NADPH production, but generates ATP due to the proton motive force generated by EC 7.1.1.6.
